One subsystem of Path2Models BMID000000141280, a genome-scale metabolic model of Shewanella putrefaciens (strain CN-32 / ATCC BAA-453): 16 reactions and 19 genes.
The model assigns no subsystems; reactions are grouped by the KEGG pathway of their KEGG reaction, so a group may be only a fragment of its pathway. Arrows are two-way because the pipeline did not curate directions.

1. Biotinyl-5'-AMP:apo-[carboxylase] ligase (AMP-forming), EC 6.3.4.10, 6.3.4.11, 6.3.4.15, 6.3.4.9
   H(+) + AMP + Holo-[carboxylase] <-> biotinyl-5'-AMP + Apo-[carboxylase]  (intracellular)
   Genes: Sputcn32_3775

2. biotin:CoA ligase (AMP-forming), EC 6.2.1.11, 6.3.4.10, 6.3.4.11, 6.3.4.15, 6.3.4.9
   H(+) + ATP + biotin <-> diphosphate(3-) + biotinyl-5'-AMP  (intracellular)
   Genes: Sputcn32_3775

3. 6-Carboxyhyxanoate:CoA ligase (AMP-forming), EC 6.2.1.14
   diphosphate(3-) + AMP + pimeloyl-CoA(5-) <-> CoA + pimelate(2-) + ATP  (intracellular)
   Genes: MetaCyc_GHAP_2406_MONOMER

4. 7,8-Diaminononanoate:carbon-dioxide cyclo-ligase, EC 6.3.3.3
   3 H(+) + dethiobiotin(1-) + ADP + phosphate <-> 7,8-diaminononanoate cation + CO(2) + ATP  (intracellular)
   Genes: Sputcn32_2342 or MetaCyc_GHAP_2404_MONOMER

5. 6-Carboxyhexanoyl-CoA:L-alanine C-carboxyhexanoyltransferase (decarboxylating), EC 2.3.1.47
   H(+) + L-alanine zwitterion + pimeloyl-CoA(5-) <-> 8-amino-7-oxononanoic acid zwitterion + CoA + CO(2)  (intracellular)
   Genes: Sputcn32_2344 or MetaCyc_GHAP_2406_MONOMER

6. S-Adenosyl-L-methionine:8-amino-7-oxononanoate aminotransferase, EC 2.6.1.62
   8-amino-7-oxononanoic acid zwitterion + S-adenosyl-L-methionine <-> 7,8-diaminononanoate cation + S-adenosyl-4-methylthio-2-oxobutanoate  (intracellular)
   Genes: Sputcn32_2346 or MetaCyc_GHAP_2408_MONOMER

7. RXN-11484.c, EC 2.3.1.47
   8-amino-7-oxononanoic acid zwitterion + CO(2) + holo-[acyl-carrier protein] <-> Pimelyl-[acyl-carrier protein] + L-alanine zwitterion  (intracellular)
   Genes: Sputcn32_2344

8. pimelyl-[acyl-carrier protein] methyl ester hydrolase, EC 3.1.1.85
   Pimelyl-[acyl-carrier protein] + methanol <-> Pimelyl-[acyl-carrier protein] methyl ester + H2O  (intracellular)
   Genes: Sputcn32_3801

9. glutaryl-[acp]-methyl-ester:malonyl-[acyl-carrier protein] C-acyltransferase (decarboxylating), EC 2.3.1.179, 2.3.1.41
   CO(2) + holo-[acyl-carrier protein] + 3-Ketopimeloyl-[acp] methyl ester <-> carboxyacetyl-[acyl-carrier protein] + Glutaryl-[acp] methyl ester  (intracellular)
   Genes: Sputcn32_0434 or Sputcn32_2445 or Sputcn32_0431 or Sputcn32_1584

10. S-adenosyl-L-methionine:malonyl-CoA O-methyltransferase, EC 2.1.1.197
   H(+) + S-adenosyl-L-homocysteine + Malonyl-[acp] methyl ester <-> S-adenosyl-L-methionine + carboxyacetyl-[acyl-carrier protein]  (intracellular)
   Genes: Sputcn32_2343

11. dethiobiotin:sulfur sulfurtransferase, EC 2.8.1.6
   2 H(+) + dethiobiotin(1-) + 2 S-adenosyl-L-methionine + 2 e(-) + a sulfur acceptor <-> biotin + 2 5'-deoxyadenosine + 2 L-methionine zwitterion  (intracellular)
   Genes: Sputcn32_2345

12. malonyl-[acyl-carrier protein]-methyl-ester:malonyl-[acyl-carrier protein] C-acyltransferase, EC 2.3.1.179, 2.3.1.41
   CO(2) + holo-[acyl-carrier protein] + 3-Ketoglutaryl-[acp] methyl ester <-> carboxyacetyl-[acyl-carrier protein] + Malonyl-[acp] methyl ester  (intracellular)
   Genes: Sputcn32_0434 or Sputcn32_2445 or Sputcn32_0431 or Sputcn32_1584

13. 3-hydroxyglutaryl-[acp]-methyl-ester:NADP+ oxidoreductase, EC 1.1.1.100
   H(+) + NADPH + 3-Ketoglutaryl-[acp] methyl ester <-> NADP(+) + 3-Hydroxyglutaryl-[acp] methyl ester  (intracellular)
   Genes: Sputcn32_0112 or Sputcn32_0432 or Sputcn32_1403 or Sputcn32_1582

14. 3-hydroxyglutaryl-[acp]-methyl-ester hydro-lyase, EC 4.2.1.59
   H2O + Enoylglutaryl-[acp] methyl ester <-> 3-Hydroxyglutaryl-[acp] methyl ester  (intracellular)
   Genes: Sputcn32_1359

15. 3-hydroxypimeloyl-[acp]-methyl-ester:NADP+ oxidoreductase, EC 1.1.1.100
   H(+) + NADPH + 3-Ketopimeloyl-[acp] methyl ester <-> NADP(+) + 3-Hydroxypimeloyl-[acp] methyl ester  (intracellular)
   Genes: Sputcn32_0112 or Sputcn32_0432 or Sputcn32_1403 or Sputcn32_1582

16. 3-hydroxypimeloyl-[acp]-methyl-ester hydro-lyase, EC 4.2.1.59
   H2O + Enoylpimeloyl-[acp] methyl ester <-> 3-Hydroxypimeloyl-[acp] methyl ester  (intracellular)
   Genes: Sputcn32_1359

Genes: Sputcn32_3775, Sputcn32_2345, Sputcn32_2342, MetaCyc_GHAP_2404_MONOMER, Sputcn32_2346, MetaCyc_GHAP_2408_MONOMER, Sputcn32_2344, MetaCyc_GHAP_2406_MONOMER, Sputcn32_3801, Sputcn32_2343, Sputcn32_0112, Sputcn32_0432, Sputcn32_1403, Sputcn32_1582, Sputcn32_1359, Sputcn32_0434, Sputcn32_2445, Sputcn32_0431, Sputcn32_1584

Subsystem: Biotin metabolism